Organism: Allium sativum
Source: MapMan bin assignment (PLAZA 5.0)

Genes assigned to this bin (5):
Asa6G06552, Asa6G06553, Asa0G02284, Asa4G02664, Asa0G02285

MapMan bin: Carbohydrate metabolism > trehalose metabolism > trehalase
Identifier: 3.3.3
Parent bin: Carbohydrate metabolism > trehalose metabolism
